Organism: Dioscorea dumetorum
Source: MapMan bin assignment (PLAZA 5.0)

Genes assigned to this bin (1):
- DDU256G0164

MapMan bin: Nutrient uptake > metal homeostasis > iron > long-distance iron transport > ferric cation chelator protein (FPN)
Identifier: 25.4.2.5.2
Parent bin: Nutrient uptake > metal homeostasis > iron > long-distance iron transport
